A KEGG organism pathway
Organism: Nematostella vectensis (starlet sea anemone) (Eukaryotes > Animals > other Eumetazoa > Cnidarians)
Genes are placed on KEGG's reference pathway by orthology. The organism may not use every step.

Genes
5507445: protein transport protein Sec61 subunit alpha [K10956]
116605836: protein transport protein Sec61 subunit beta-like [K09481]
5521678: protein transport protein Sec61 subunit beta [K09481]
5520080: translocation protein SEC62 isoform X2 [K12275]
5518792: translocation protein SEC63 homolog [K09540]
5516436: dolichyl-diphosphooligosaccharide--protein glycosyltransferase subunit 1 [K12666]
5508119: dolichyl-diphosphooligosaccharide--protein glycosyltransferase subunit 2 isoform X1 [K12667]
5506285: dolichyl-diphosphooligosaccharide--protein glycosyltransferase subunit DAD1 [K12668]
5512578: dolichyl-diphosphooligosaccharide--protein glycosyltransferase 48 kDa subunit isoform X1 [K12670]
5518447: dolichyl-diphosphooligosaccharide--protein glycosyltransferase subunit STT3A [K07151; EC 2.4.99.18]
5521166: dolichyl-diphosphooligosaccharide--protein glycosyltransferase subunit STT3B [K07151; EC 2.4.99.18]
5512505: tumor suppressor candidate 3 [K19478]
5497548: oligosaccharyltransferase complex subunit ostc-B [K26501]
5515606: oligosaccharyltransferase complex subunit ostc [K26501]
5508719: keratinocyte-associated protein 2 [K28202]
5511507: mannosyl-oligosaccharide glucosidase [K01228; EC 3.2.1.106]
116619604: ribosome-binding protein 1-like [K14000]
5512048: nucleotide exchange factor SIL1 [K14001]
5506606: hypoxia up-regulated protein 1 [K09486]
5504498: endoplasmic reticulum chaperone BiP [K09490; EC 5.6.1.10]
5516838: dnaJ homolog subfamily [K09517]
5518286: dnaJ homolog subfamily [K09521]

Name of this pathway: Protein processing in endoplasmic reticulum - Nematostella vectensis (starlet sea anemone)
KEGG pathway nve04141
Class: Genetic Information Processing > Folding, sorting and degradation
